Activation of BMF and translocation to mitochondria

Organism: Gallus gallus
Source: Reactome R-GGA-139910; GO: positive regulation of protein localization to mitochondrion (GO:1903749)

Inferred computationally, by protein orthology, from the curated human pathway; names of forms and residue numbers follow that pathway's proteins.

Evidence (PubMed): 14634621

Parent pathway: Activation of BH3-only proteins

Steps in order:

Step 1: Phosphorylation of DLC2 by MAPK8
Inputs: ATP [cytosol] + BMF sequestered to dynein (DLC2) [plasma membrane]
Outputs: ADP [cytosol] + p-BMF [cytosol] + Dynein (DLC2) on microtubules [plasma membrane]
Catalyst: MAPK8 [cytosol], protein serine/threonine kinase activity (EC 2.7.11.-)
Where:
  BMF sequestered to dynein (DLC2) = complex of Ghost homologue of microtubules, BMF, DYNLL2
  p-BMF: with phosphorylated residue
  Dynein (DLC2) on microtubules = complex of Ghost homologue of microtubules, DYNLL2
Evidence (PubMed): 12591950
Next: step 2

Step 2: Translocation of BMF to mitochondria
Inputs: p-BMF [cytosol]
Outputs: p-BMF [mitochondrial outer membrane]
Evidence (PubMed): 11546872
Leads on, in another pathway, to: BH3-only proteins associate with and inactivate anti-apoptotic BCL-2 (in BH3-only proteins associate with and inactivate anti-apoptotic BCL-2 members)

Members (3): BMF, DYNLL2, MAPK8